UDP-alpha-D-xylose biosynthesis in Desulfovibrio subterraneus

Class: Nucleotide-sugar biosynthesis. Proteins placed by automatic annotation (unreviewed entries).

Other members. Genes: DSM101010T_09220 (A0A7J0BFR5)
